Pathway: Pathogenic Escherichia coli infection - Candidatus Blochmanniella floridana
KEGG pathway bfl05130
Organism: Candidatus Blochmanniella floridana (Prokaryotes > Bacteria > Enterobacteria > Blochmanniella)
Projected from a reference pathway through KEGG orthologs, so not all of it need apply to this organism.
Class: Human Diseases > Infectious disease: bacterial

Genes:
* gapA (Bfl437): glyceraldehyde 3-phosphate dehydrogenase A [K00134; EC 1.2.1.12]
